Pathway: Biosynthesis of various plant secondary metabolites - Limnobaculum parvum
KEGG pathway lpv00999
Organism: Limnobaculum parvum (Prokaryotes > Bacteria > Enterobacteria > Limnobaculum)
The steps and any description are KEGG's general ones. This genome's genes are matched to them by orthology.
Class: Metabolism > Biosynthesis of other secondary metabolites

## Reactions
  L-Methionine => S-Adenosyl-L-methionine. Orthophosphate + Diphosphate + S-Adenosyl-L-methionine <=> ATP + L-Methionine + H2O (R00177, EC 2.5.1.6). Catalysed by S-adenosylmethionine synthetase: metK (HYN51_12785).
  3-Dehydroshikimate => 3,5-Dehydroshikimate. 3-Dehydroshikimate + NADP+ <=> 3,5-Dehydroshikimate + NADPH + H+ (R12885, EC 1.1.1.25). Catalysed by shikimate dehydrogenase: HYN51_07950.
